S phase

Organism: Lupinus angustifolius
Source: Plant Reactome R-LAN-9675781; GO: mitotic S phase (GO:0000084)

Inferred computationally, by protein orthology, from the curated rice pathway; names of forms and residue numbers follow that pathway's proteins.

Parent pathway: Mitosis
Contains the pathways:
- Synthesis of DNA

Participating genes (sub-pathways included) (33): LOC109325277, LOC109327142, LOC109327379, LOC109330166, LOC109330472, LOC109331346, LOC109331732, LOC109333915, LOC109334404, LOC109334685, LOC109335760, LOC109336424, LOC109340026, LOC109342820, LOC109343084, LOC109343403, LOC109344375, LOC109345960, LOC109346245, LOC109348095, LOC109348313, LOC109351628, LOC109352376, LOC109352522, LOC109354034, LOC109357129, LOC109361664, LOC109362809, LOC109362959, LOC109363442, TanjilG_10197, TanjilG_17118, TanjilG_18166